Methionine biosynthesis in Kluyvera intermedia NCTC12125

Genome GCF_900635475.1 (Gammaproteobacteria); 4 of 10 orthologous groups present.

- MetA, Homoserine O-succinyltransferase (COG1897; EC 2.3.1.46): EL028_RS15675 (WP_062779350.1, 309 aa)
- MetC, Cystathionine gamma-synthase (COG0626; EC 2.5.1.48): EL028_RS00930 (WP_062774496.1, 393 aa), EL028_RS16530 (WP_062776564.1, 386 aa), EL028_RS20760 (WP_062776386.1, 395 aa)
- MetE, Methionine synthase II (cobalamin-independent) (COG0620; EC 2.1.1.14): EL028_RS01790 (WP_062772570.1, 343 aa), EL028_RS06195 (WP_062773426.1, 367 aa), EL028_RS16025 (WP_062777467.1, 753 aa)
- MetK, S-adenosylmethionine synthetase (COG0192; EC 2.5.1.6): EL028_RS21230 (WP_062772936.1, 384 aa)
Not found in this genome: ThrA (COG0460), MET2 (COG2021), MET17 (COG2873), MetH1 (COG0646), MetH2 (COG1410), MetK2 (COG1812)
